Polyunsaturated fatty acid biosynthesis in Cisticola juncidis

Class: Lipid metabolism. Proteins placed by automatic annotation (unreviewed entries).

Other members. Genes: Fads1_1 (CISJUN_R01957, A0A7L1QJY5)
